L-cysteine biosynthesis in Hyphococcus luteus

Class: Amino-acid biosynthesis. Proteins placed by automatic annotation (unreviewed entries).

Sub-pathway: L-cysteine from L-serine
Step 1 of 2: serine O-acetyltransferase (EC 2.3.1.30). Genes: cysE (CW354_13825, A0A2S7K401)
  L-serine + acetyl-CoA = O-acetyl-L-serine + CoA [RHEA:24560]
